CDP-diacylglycerol biosynthesis in Cereibacter changlensis JA139

Class: Phospholipid metabolism. Proteins placed by automatic annotation (unreviewed entries).

Sub-pathway: CDP-diacylglycerol from sn-glycerol 3-phosphate
Step 1 of 3: glycerol-3-phosphate 1-O-acyltransferase (EC 2.3.1.15). Genes: C5F48_14610 (A0A2T4JSV5)
  sn-glycerol 3-phosphate + an acyl-CoA = a 1-acyl-sn-glycero-3-phosphate + CoA [RHEA:15325]
Step 3 of 3: phosphatidate cytidylyltransferase (EC 2.7.7.41). Genes: C5F48_09465 (A0A2T4JVS3)
  a 1,2-diacyl-sn-glycero-3-phosphate + CTP + H(+) = a CDP-1,2-diacyl-sn-glycerol + diphosphate [RHEA:16229]
